DNA damage response > homologous recombination repair (HR)
Triticum dicoccoides, MapMan bin assignment (PLAZA 5.0)

Identifier: 14.3
Parent bin: DNA damage response
Child terms with annotated genes: DNA damage response > homologous recombination repair (HR) > BRCA1-BARD1 DNA-damage response heterodimer (11); DNA damage response > homologous recombination repair (HR) > BRCC DNA-damage response complex (8); DNA damage response > homologous recombination repair (HR) > DNA resection MRE11-RAD50-NBS1 (MRN) complex (8); DNA damage response > homologous recombination repair (HR) > exonuclease (EXO1) (4); DNA damage response > homologous recombination repair (HR) > repair factor (MDC1) (3); DNA damage response > homologous recombination repair (HR) > Smc5-Smc6 complex (21); DNA damage response > homologous recombination repair (HR) > ssDNA endonuclease (COM1/SAE2) (2); DNA damage response > homologous recombination repair (HR) > single-strand annealing (SSA) pathway (5)

DNA damage response > homologous recombination repair (HR) > BRCA1-BARD1 DNA-damage response heterodimer (11):
LOC119268630, LOC119355882, LOC119365023, TRIDC1BG051250, LOC119348946, TRIDC1AG045340, LOC119350604, LOC119286446, LOC119359074, LOC119367428, LOC119276501

DNA damage response > homologous recombination repair (HR) > BRCC DNA-damage response complex (8):
- TRIDC1BG061360
- TRIDC7BG046360
- TRIDC7AG012130
- TRIDC7AG053670
- LOC119289239 (lys-63-specific deubiquitinase BRCC36-like)
- LOC119337209 (BRISC and BRCA1-A complex member 2-like)
- TRIDC4AG056670
- LOC119329433 (BRISC and BRCA1-A complex member 2-like)

DNA damage response > homologous recombination repair (HR) > DNA resection MRE11-RAD50-NBS1 (MRN) complex (8):
LOC119299747, LOC119356934, LOC119366179, TRIDC1AG024680, TRIDC1BG029790, TRIDC2AG046320, TRIDC2BG049240, TRIDC5BG013990

DNA damage response > homologous recombination repair (HR) > exonuclease (EXO1) (4):
LOC119269195, LOC119277191, TRIDC7AG047070, TRIDC7BG040640

DNA damage response > homologous recombination repair (HR) > repair factor (MDC1) (3):
LOC119278514, LOC119324906, LOC119366163

DNA damage response > homologous recombination repair (HR) > Smc5-Smc6 complex (21):
- LOC119267753 (uncharacterized LOC119267753)
- LOC119275626 (uncharacterized LOC119275626)
- LOC119299449 (structural maintenance of chromosomes protein 6B-like)
- LOC119300890 (non-structural maintenance of chromosomes element 1 homolog)
- LOC119308399 (non-structural maintenance of chromosomes element 1 homolog)
- LOC119308618 (structural maintenance of chromosomes protein 6B-like)
- LOC119341735 (non-structural maintenance of chromosomes element 4 homolog A-like)
- LOC119349536 (E3 SUMO-protein ligase MMS21-like)
- LOC119359355 (uncharacterized LOC119359355)
- LOC119363780 (non-structural maintenance of chromosomes element 3 homolog)
- TRIDC1AG058360
- TRIDC1AG065290
- TRIDC1BG074570
- TRIDC4AG037430
- TRIDC6AG023810
- TRIDC6AG032970
- TRIDC6BG009180
- TRIDC6BG029160
- TRIDC6BG039350
- TRIDC7AG056010
- TRIDC7BG038710

DNA damage response > homologous recombination repair (HR) > ssDNA endonuclease (COM1/SAE2) (2):
- TRIDC3AG015450
- TRIDC3BG020200

DNA damage response > homologous recombination repair (HR) > single-strand annealing (SSA) pathway (5):
- LOC119330646 (DNA repair protein RAD51 homolog 4-like)
- TRIDC3BG061310
- TRIDC1BG010130
- TRIDC1AG007990
- TRIDC3AG054740
